Glutathione metabolism - Candidatus Pelagibacter sp. IMCC9063
KEGG pathway pel00480
Organism: Candidatus Pelagibacter sp. IMCC9063 (Prokaryotes > Bacteria > Alphaproteobacteria > Pelagibacter)
Genes are placed on KEGG's reference pathway by orthology. The organism may not use every step.
Class: Metabolism > Metabolism of other amino acids

Glutathione biosynthesis, glutamate => glutathione (module M00118, complete in this genome)
1) L-Glutamate => gamma-L-Glutamyl-L-cysteine. ATP + L-Glutamate + L-Cysteine <=> ADP + Orthophosphate + gamma-L-Glutamyl-L-cysteine (R00894, EC 6.3.2.2). Catalysed by glutamate---cysteine ligase: SAR11G3_00288.
2) gamma-L-Glutamyl-L-cysteine => Glutathione. ATP + gamma-L-Glutamyl-L-cysteine + Glycine <=> ADP + Orthophosphate + Glutathione (R00497, EC 6.3.2.3). Catalysed by glutathione synthase: SAR11G3_00287.

Further reactions
* NADPH + Glutathione disulfide => NADP+ + Glutathione. 2 Glutathione + NADP+ <=> Glutathione disulfide + NADPH + H+ (R00115, EC 1.8.1.7). Catalysed by glutathione reductase (NADPH): SAR11G3_00575.
* Cys-Gly => Glycine + L-Cysteine. Cys-Gly + H2O <=> L-Cysteine + Glycine (R00899, EC 3.4.11.1). Catalysed by leucyl aminopeptidase: SAR11G3_00942.
* R-S-Cysteinylglycine => S-Substituted L-cysteine + Glycine. R-S-Cysteinylglycine + H2O <=> S-Substituted L-cysteine + Glycine (R04951, EC 3.4.11.1). Catalysed by leucyl aminopeptidase: SAR11G3_00942.
* NADP+ => NADPH. Isocitrate + NADP+ <=> 2-Oxoglutarate + CO2 + NADPH + H+ (R00267, EC 1.1.1.42). Catalysed by isocitrate dehydrogenase: SAR11G3_00909.
* L-Ornithine => Putrescine. L-Ornithine <=> Putrescine + CO2 (R00670, EC 4.1.1.17). Catalysed by ornithine decarboxylase: SAR11G3_00314.
* Putrescine => Spermidine. S-Adenosylmethioninamine + Putrescine <=> 5'-Methylthioadenosine + Spermidine (R01920, EC 2.5.1.16). Catalysed by spermidine synthase: SAR11G3_01356.
* Cadaverine => Aminopropylcadaverine. S-Adenosylmethioninamine + Cadaverine <=> 5'-Methylthioadenosine + Aminopropylcadaverine (R08359, EC 2.5.1.16). Catalysed by spermidine synthase: SAR11G3_01356.

Modules complete in this genome
* Glutathione biosynthesis, glutamate => glutathione (M00118)
